A KEGG organism pathway
Organism: Natronomonas salina (Prokaryotes > Archaea > Methanobacteriota > Natronomonas)
Projected from a reference pathway through KEGG orthologs, so not all of it need apply to this organism.

Genes:
* HWV07_16805: proteasome-activating nucleotidase [K03420]
* psmA (HWV07_01740): archaeal proteasome endopeptidase complex subunit alpha [K03432; EC 3.4.25.1]
* psmA (HWV07_04620): archaeal proteasome endopeptidase complex subunit alpha [K03432; EC 3.4.25.1]
* psmB (HWV07_00535): archaeal proteasome endopeptidase complex subunit beta [K03433; EC 3.4.25.1]
* psmB (HWV07_04625): archaeal proteasome endopeptidase complex subunit beta [K03433; EC 3.4.25.1]
* HWV07_04670: 20S proteasome subunit A/B [K03433; EC 3.4.25.1]

The pathway described above: Proteasome - Natronomonas salina
KEGG pathway nsal03050
Class: Genetic Information Processing > Folding, sorting and degradation

The proteasome is a protein-destroying apparatus involved in many essential cellular functions, such as regulation of cell cycle, cell differentiation, signal transduction pathways, antigen processing for appropriate immune responses, stress signaling, inflammatory responses, and apoptosis. It is capable of degrading a variety of cellular proteins in a rapid and timely fashion and most substrate proteins are modified by ubiquitin before their degradation by the proteasome. The proteasome is a large protein complex consisting of a proteolytic core called the 20S particle and ancillary factors that regulate its activity in various ways. The most common form is the 26S proteasome containing one 20S core particle and two 19S regulatory particles that enable the proteasome to degrade ubiquitinated proteins by an ATP-dependent mechanism. Another form is the immunoproteasome containing two 11S regulatory particles, PA28 alpha and PA28 beta, which are induced by interferon gamma under the conditions of intensified immune response. Other regulatory particles include PA28 gamma and PA200. Although PA28 gamma also belongs to a family of activators of the 20S proteasome, it is localized within the nucleus and forms a homoheptamer. PA28 gamma has been implicated in the regulation of cell cycle progression and apoptosis. PA200 has been identified as a large nuclear protein that stimulates proteasomal hydrolysis of peptides.
